# Mismatch repair - Camelus bactrianus (Bactrian camel)
KEGG pathway cbai03430
Organism: Camelus bactrianus (Bactrian camel) (Eukaryotes > Animals > Mammals > Artiodactyla)
The steps and any description are KEGG's general ones. This genome's genes are matched to them by orthology.
Class: Genetic Information Processing > Replication and repair

[Genes]
POLD1 (105062663): DNA polymerase delta catalytic subunit [K02327; EC 2.7.7.7]
POLD2 (105080541): DNA polymerase delta subunit 2 [K02328]
SSBP1 (105063012): single-stranded DNA-binding protein, mitochondrial isoform X1 [K03111]
POLD3 (105083317): DNA polymerase delta subunit 3 [K03504]
POLD4 (105070329): DNA polymerase delta subunit 4 [K03505]
PCNA (105083012): proliferating cell nuclear antigen [K04802]
RPA1 (105071507): replication protein A 70 kDa DNA-binding subunit [K07466]
MLH1 (105061720): LOW QUALITY PROTEIN: DNA mismatch repair protein Mlh1 [K08734]
MSH2 (105079035): DNA mismatch repair protein Msh2 [K08735]
MSH3 (105064336): DNA mismatch repair protein Msh3 [K08736]
MSH6 (105079039): DNA mismatch repair protein Msh6 [K08737]
MLH3 (105075221): DNA mismatch repair protein MLH3 [K08739]
RPA2 (105063431): replication factor A2 [K10739]
RPA3 (105082590): replication factor A3 [K10740]
RPA4 (105065935): replication factor A4 [K10741]
EXO1 (105083560): exonuclease 1 [K10746; EC 3.1.-.-]
LIG1 (105062738): DNA ligase 1 [K10747; EC 6.5.1.1, 6.5.1.6, 6.5.1.7]
RFC1 (105074953): replication factor C subunit 1 [K10754]
RFC4 (105072332): replication factor C subunit 4 isoform X1 [K10755]
RFC2 (105082738): replication factor C subunit 2 [K10755]
RFC3 (105066217): replication factor C subunit 3 [K10756]
RFC5 (105075704): replication factor C subunit 5 [K10756]
PMS2 (105077310): DNA mismatch repair protein PMS2 [K10858]
